Organism: Fusarium euwallaceae. Proteins placed by automatic annotation (unreviewed entries).

Other members. Genes: BHE90_010051 (A0A430LII9)

Pathway: L-alanine degradation via transaminase pathway (amino-acid degradation) in Fusarium euwallaceae.
